Biosynthesis of various plant secondary metabolites - Acinetobacter tibetensis
KEGG pathway atz00999
Organism: Acinetobacter tibetensis (Prokaryotes > Bacteria > other Gammaproteobacteria > Acinetobacter)
Derived from the reference map by orthology, which does not show that the pathway is active here.
Class: Metabolism > Biosynthesis of other secondary metabolites

Reactions
  L-Methionine => S-Adenosyl-L-methionine. Orthophosphate + Diphosphate + S-Adenosyl-L-methionine <=> ATP + L-Methionine + H2O (R00177, EC 2.5.1.6). Catalysed by S-adenosylmethionine synthetase: metK (M5E07_09865).
  3-Dehydroshikimate => 3,5-Dehydroshikimate. 3-Dehydroshikimate + NADP+ <=> 3,5-Dehydroshikimate + NADPH + H+ (R12885, EC 1.1.1.25). Catalysed by shikimate dehydrogenase: aroE (M5E07_01545).
